Valine, leucine and isoleucine degradation in Sphingomonas mali NBRC 15500
Subsystem of EMBL GEMs Sphingomonas mali NBRC 15500, a genome-scale metabolic model of Sphingomonas mali NBRC 15500. It holds 5 reactions and 2 genes.
The model file names no subsystems; reactions are grouped by the subsystem or pathway that their identifiers have in BiGG, VMH, KEGG or MetaCyc, so a group may be only a fragment of its pathway.

reaction | equation | compartment | EC | gene rule | PMID
3-hydroxyacyl-CoA dehydratase (3-hydroxyisobutyryl-CoA) (mitochondria) | H2O + 2-Methylprop-2-enoyl-CoA → (S)-3-Hydroxyisobutyryl-CoA | cytosol | 4.2.1.17 | - | -
2 Methylprop 2 enoyl CoA  2 Methylbut 2 enoyl CoA | H2O + Trans-2-Methylbut-2-enoyl-CoA ⇌ (S)-3-Hydroxy-2-methylbutyryl-CoA | cytosol | 4.2.1.17 | WP_066821496.1 | -
3 hydroxyacyl CoA dehydrogenase  2 Methylacetoacetyl CoA | NAD+ + (S)-3-Hydroxy-2-methylbutyryl-CoA ⇌ H+ + NADH + 2-Methyl-3-acetoacetyl-CoA | cytosol | 1.1.1.35 | - | -
2-Methylacetyl-CoA thiolase | CoA + 2-Methyl-3-acetoacetyl-CoA → Acetyl-CoA + Propanoyl-CoA | cytosol | 2.3.1.9 | WP_066827185.1 | -
2-oxoisovalerate dehydrogenase (acylating; 3-methyl-2-oxopentanoate) | (S)-3-Methyl-2-oxopentanoate + CoA + NAD+ → CO2 + NADH + 2-Methylbutanoyl-CoA | cytosol | 1.2.1.25 | - | -

Genes: WP_066821496.1, WP_066827185.1